Organism: Physcomitrium patens
Source: MapMan bin assignment (MapMan store resource 542)

Genes assigned to this bin (1):
- pp3c22_9260v3.1

MapMan bin: Amino acid metabolism > pyruvate group amino acid biosynthesis > pyruvate-derived amino acids > leucine > 3-isopropylmalate dehydrogenase
Identifier: 4.3.2.5.3
Parent bin: Amino acid metabolism > pyruvate group amino acid biosynthesis > pyruvate-derived amino acids > leucine
